Organism: Oryza nivara
Source: OnivaraCyc enzyme list, placed on PMN pathways by enzyme name (computationally predicted pathway/genome database)

Reaction steps:
1. a jasmonate + dioxygen + NADPH + H+ => tuberonic acid + NADP+ + H2O (EC 1.14.13.dl)
   no enzyme is linked to this step in the database
2. tuberonic acid + 3'-phosphoadenylyl-sulfate => adenosine 3',5'-bisphosphate + a 12-hydroxyjasmonate sulfate + H+ (EC 2.8.2)
   enzyme: 12-hydroxyjasmonate sulfotransferase, encoded by ONIVA12G15380, ONIVA11G02920, ONIVA09G02840, ONIVA07G22310

Genes (4): ONIVA12G15380, ONIVA11G02920, ONIVA09G02840, ONIVA07G22310

This is the pathway hydroxyjasmonate sulfate biosynthesis

Identifier: PWY-6235
Synonyms: OHJA sulfate biosynthesis; hydroxyjasmonic acid sulfate biosynthesis
Pathway class: Jasmonate Biosynthesis
Linked pathways: a jasmonate -> jasmonic acid biosynthesis; (-)-jasmonate -> jasmonic acid biosynthesis
Evidence in the reference record: experimental
References: PMID 12637544

Summary (from the reference record of this pathway):
Jasmonates are an important class of compounds, related to jasmonic acid, found in many, if not all, plant species. These compounds may participate in a number of biological processes including resistance to herbivores and some pathogens, senescence, reproductive development, and protection against ozone (reviewed in [PMID 19025383, 16807821, 17513307]). Many different jasmonate precursors and jasmonate derivatives, including trans-12-hydroxyjasmonate (12-OHJA) and a 12-hydroxyjasmonate sulfate (12-OHJA sulfate) have been identified throughout the plant kingdom [PMID 17995915]. No biological activity has been attributed to the sulfated 12-OHJA derivative. Unlike the active compound, methyl JA, a 12-hydroxyjasmonate sulfate does not inhibit germination or root elongation in tomato seedlings [PMID 17995915]. Moreover, this is not likely to be a hydrolyzable storage form of hydroxyjasmonate because the Arabidopsis genome is not predicted to encode sulfatases [PMID 12637544]. The biological relevance of 12-OHJA is more ambiguous. trans-12-hydroxyjasmonate behaves the same as a 12-hydroxyjasmonate sulfate in root growth and germination assays in tomato, suggesting that it is also biologically inactive in that species [PMID 17995915]. However, 12-OHJA can induce tuber formation in potatoes. 12-OHJA also prompts distinct sets of transcriptional changes when compared to other jasmonates in tomato [PMID 17995915]. Neither of these compounds has been functionally characterized in Arabidopsis thaliana. Two enzymes are required for this biological pathway. To date, no hydroxylase capable of catalyzing the formation of trans-12-hydroxyjasmonate or an 11-hydroxyjasmonate have been identified. But, in vitro analyses have led to the indentification of an enzyme, sulfotransferase, capable of acting on both these substrates [PMID 12637544]. As seen with other aspects of the JA biosynthetic pathway, there may be multiple levels of regulation controlling the synthesis of these compounds. For example, transcript levels of the ST2A enzyme are up-regulated by its substrate, trans-12-hydroxyjasmonate indicating a possible feed-forward loop to tightly regulate the level of free 12-OHJA in Arabidopsis thaliana [PMID 12637544].
